MapMan bin: Photosynthesis > photophosphorylation > photosystem II > assembly > thioredoxin (TRX-M)
Species: Brassica oleracea
Database: MapMan bin assignment (PLAZA 5.0)
Identifier: 1.1.1.3.22
Parent bin: Photosynthesis > photophosphorylation > photosystem II > assembly

Genes assigned to this bin (4):
BolC3t15981H, BolC8t52796H, BolC5t33867H, BolC9t53214H
